# RNA processing > RNA modification > thiolation > CTU1-URM1 pathway > CTU1-CTU2 tRNA thiouridylase complex

Organism: Tarenaya hassleriana
Source: MapMan bin assignment (PLAZA 5.0)

RNA processing > RNA modification > thiolation > CTU1-URM1 pathway > CTU1-CTU2 tRNA thiouridylase complex > component CTU1 (1):
THA.LOC104811452

RNA processing > RNA modification > thiolation > CTU1-URM1 pathway > CTU1-CTU2 tRNA thiouridylase complex > component CTU2 (1):
- THA.LOC104811196

Identifier: 16.5.5.1.4
Parent bin: RNA processing > RNA modification > thiolation > CTU1-URM1 pathway
Child terms with annotated genes: RNA processing > RNA modification > thiolation > CTU1-URM1 pathway > CTU1-CTU2 tRNA thiouridylase complex > component CTU1 (1); RNA processing > RNA modification > thiolation > CTU1-URM1 pathway > CTU1-CTU2 tRNA thiouridylase complex > component CTU2 (1)
